Phosphatidylethanolamine biosynthesis in Actinidia rufa

Class: Phospholipid metabolism. Proteins placed by automatic annotation (unreviewed entries).

Sub-pathway: phosphatidylethanolamine from CDP-diacylglycerol
Step 1 of 2: CDP-diacylglycerol--serine O-phosphatidyltransferase (EC 2.7.8.8). Genes: Acr_25g0003580 (A0A7J0GYQ1)
  a CDP-1,2-diacyl-sn-glycerol + L-serine = a 1,2-diacyl-sn-glycero-3-phospho-L-serine + CMP + H(+) [RHEA:16913]

Not placed at a step:
Other members. Genes: Acr_00g0051820 (A0A7J0DMG0), Acr_00g0078830 (A0A7J0DW28), Acr_01g0003340 (A0A7J0E202), Acr_01g0015070 (A0A7J0E6X9), Acr_06g0011090 (A0A7J0ET35), Acr_08g0015390 (A0A7J0F3F1), Acr_20g0010110 (A0A7J0GEH2)
